One subsystem of AGORA2 Streptococcus equi subsp zooepidemicus ATCC 35246, a genome-scale metabolic model of Streptococcus equi subsp zooepidemicus ATCC 35246, version 2.01: 10 reactions and 11 genes.

1. 3-deoxy-D-arabino-heptulosonate 7-phosphate synthetase, EC 4.1.2.15
   D-Erythrose 4-phosphate + H2O + Phosphoenolpyruvate -> 2-Dehydro-3-deoxy-D-arabino-heptonate 7-phosphate + phosphate  (cytosol)
   Genes: unknown genes and SESEC_RS07820
   MetaNetX MNXR1486

2. 3-dehydroquinate synthase, EC 4.2.3.4
   2-Dehydro-3-deoxy-D-arabino-heptonate 7-phosphate -> 3-Dehydroquinate + phosphate  (cytosol)
   Genes: SESEC_RS07825
   MetaNetX MNXR1594

3. 3-dehydroquinate dehydratase, irreversible, EC 4.2.1.10
   3-Dehydroquinate -> 3-Dehydroshikimate + H2O  (cytosol)
   Genes: SESEC_RS04570
   MetaNetX MNXR55233

4. shikimate dehydrogenase, EC 1.1.1.25
   3-Dehydroshikimate + H+ + NADPH <-> NADP+ + Shikimate  (cytosol)
   Genes: SESEC_RS07835
   MetaNetX MNXR55917

5. shikimate kinase, EC 2.7.1.71
   ATP + Shikimate -> ADP + H+ + Shikimate 5-phosphate  (cytosol)
   Genes: 1051072.7.706_1.peg
   MetaNetX MNXR4842

6. 3-phosphoshikimate 1-carboxyvinyltransferase, EC 2.5.1.19
   Phosphoenolpyruvate + Shikimate 5-phosphate <-> 5-O-(1-Carboxyvinyl)-3-phosphoshikimate + phosphate  (cytosol)
   Genes: 1051072.7.705.peg
   MetaNetX MNXR4464

7. chorismate synthase, EC 4.2.3.5
   5-O-(1-Carboxyvinyl)-3-phosphoshikimate -> chorismate + phosphate  (cytosol)
   Genes: 1051072.7.949_9.peg
   MetaNetX MNXR1160

8. chorismate mutase, EC 5.4.99.5
   chorismate -> Prephenate  (cytosol)
   Genes: 1051072.7.836_10.peg
   MetaNetX MNXR1159

9. L-arogenate:2-oxoglutarate aminotransferase, EC 2.6.1.57
   L-Arogenate + Oxaloacetate <-> L-aspartate + Prephenate  (cytosol)
   Genes: 1051072.7.380_21.peg or 1051072.7.813_21.peg or 1051072.7.914_21.peg
   MetaNetX MNXR8691

10. Phenylalanine Transaminase, EC 2.6.1.1, 2.6.1.42, 2.6.1.5, 2.6.1.57, 2.6.1.58, 2.6.1.9
   2-Oxoglutarate + L-phenylalanine <-> L-glutamate + keto-phenylpyruvate  (cytosol)
   Genes: 1051072.7.380_21.peg or 1051072.7.813_21.peg or 1051072.7.914_21.peg
   Rhea 25155; KEGG R00694; MetaNetX MNXR102631

Genes: 1051072.7.836_10.peg, 1051072.7.949_9.peg, SESEC_RS07820, SESEC_RS07825, SESEC_RS04570, 1051072.7.380_21.peg, 1051072.7.813_21.peg, 1051072.7.914_21.peg, 1051072.7.705.peg, SESEC_RS07835, 1051072.7.706_1.peg

Subsystem: Phenylalanine metabolism